One subsystem of AGORA2 Paenibacillus phocaensis DSM 101777, a genome-scale metabolic model of Paenibacillus phocaensis DSM 101777, version 2.01: 8 reactions and 15 genes.
Reactions are grouped by the subsystem they have in other AGORA2 strains.

reaction | equation | compartment | EC | gene rule | PMID
glutamate racemase | D-Glutamate <=> L-glutamate | cytoplasm | 5.1.1.3 | BN3795_RS20035 or BN3795_RS18505 | -
Glutamine Synthetase | ATP + L-glutamate + Ammonium => ADP + L-glutamine + H+ + phosphate | cytoplasm | 6.3.1.2 | BN3795_RS21155 or BN3795_RS15495 | -
glutaminase | L-glutamine + H2O => L-glutamate + Ammonium | cytoplasm | 1.4.1.13, 1.4.7.1, 3.5.1.2, 3.5.1.38, 4.3.3.6, 6.3.4.2, 6.3.5.2, 6.3.5.4, 6.3.5.5 | BN3795_RS16695 or BN3795_RS12595 or BN3795_RS12590 | -
glutamate dehydrogenase (NAD) | L-glutamate + H2O + NAD+ => 2-Oxoglutarate + H+ + NADH + Ammonium | cytoplasm | 1.4.1.4 | BN3795_RS07255 | -
glutamate dehydrogenase (NADP) | L-glutamate + H2O + NADP+ <=> 2-Oxoglutarate + H+ + NADPH + Ammonium | cytoplasm | 1.4.1.4 | BN3795_RS06700 or BN3795_RS15690 or BN3795_RS23335 or BN3795_RS16130 or BN3795_RS09290 or BN3795_RS13595 | -
L-Glutamate:NADP+ oxidoreductase (transaminating) | 2 L-glutamate + NADP+ <=> 2-Oxoglutarate + L-glutamine + H+ + NADPH | cytoplasm | 1.4.1.13 | BN3795_RS15690 and (BN3795_RS23335 or BN3795_RS16130 or BN3795_RS13595 or BN3795_RS09290) | -
(S)-1-pyrroline-5-carboxylate:NADP+ oxidoreductase | 1-Pyrroline-5-carboxylate + 2 H2O + NADP+ <=> L-glutamate + H+ + NADPH | cytoplasm | - | BN3795_RS07250 | -
1-pyrroline-5-carboxylate dehydrogenase | L-Glutamate 5-semialdehyde + H2O + NAD+ => L-glutamate + 2 H+ + NADH | cytoplasm | 1.5.1.12 | BN3795_RS07250 | -

Genes: BN3795_RS21155, BN3795_RS15495, BN3795_RS07255, BN3795_RS06700, BN3795_RS15690, BN3795_RS23335, BN3795_RS16130, BN3795_RS09290, BN3795_RS13595, BN3795_RS16695, BN3795_RS12595, BN3795_RS12590, BN3795_RS20035, BN3795_RS18505, BN3795_RS07250

Subsystem: Glutamate metabolism